Predicted complex ANAPC1-ANAPC10-ANAPC13-ANAPC15 and others
Organism: Homo sapiens
Complex Portal accession: CPX-23522

Components:
BUB1B (Mitotic checkpoint serine/threonine-protein kinase BUB1 beta, UniProt O60566)
CDC27 (Cell division cycle protein 27 homolog, UniProt P30260)
RRM2 (Ribonucleoside-diphosphate reductase subunit M2, UniProt P31350)
NEK2 (Serine/threonine-protein kinase Nek2, UniProt P51955)
ANAPC15 (Anaphase-promoting complex subunit 15, UniProt P60006)
CDC20 (Cell division cycle protein 20 homolog, UniProt Q12834)
CDC16 (Cell division cycle protein 16 homolog, UniProt Q13042)
GNPTAB (N-acetylglucosamine-1-phosphotransferase subunits alpha/beta, UniProt Q3T906)
CDC26 (Anaphase-promoting complex subunit CDC26, UniProt Q8NHZ8)
ANAPC16 (Anaphase-promoting complex subunit 16, UniProt Q96DE5)
ANAPC13 (Anaphase-promoting complex subunit 13, UniProt Q9BS18)
ANAPC1 (Anaphase-promoting complex subunit 1, UniProt Q9H1A4)
CFAP97 (Cilia- and flagella-associated protein 97, UniProt Q9P2B7)
CDC23 (Cell division cycle protein 23 homolog, UniProt Q9UJX2)
ANAPC7 (Anaphase-promoting complex subunit 7, UniProt Q9UJX3)
ANAPC5 (Anaphase-promoting complex subunit 5, UniProt Q9UJX4)
ANAPC4 (Anaphase-promoting complex subunit 4, UniProt Q9UJX5)
ANAPC2 (Anaphase-promoting complex subunit 2, UniProt Q9UJX6)
FBXO5 (F-box only protein 5, UniProt Q9UKT4)
FZR1 (Fizzy-related protein homolog, UniProt Q9UM11)
ANAPC10 (Anaphase-promoting complex subunit 10, UniProt Q9UM13)

hu.MAP: huMAP3_03388.1
Evidence: machine learning method evidence used in automatic assertion (ECO:0008004)